One subsystem of Gut microbiome atlas model msp_1008, a genome-scale metabolic model of unclassified ML615J-28 Tenericutes (metagenomic species pangenome msp_1008): 7 reactions.
The model file names no subsystems; reactions are grouped by the subsystem or pathway that their identifiers have in BiGG, VMH, KEGG or MetaCyc, so a group may be only a fragment of its pathway.

1. butyraldehyde:NAD+ oxidoreductase (CoA-acetylating), EC 1.2.1.10, 1.2.1.57
   NAD + CoA + Butanal → NADH + H+ + Butyryl-CoA  (cytosol)

2. Butanoyl-CoA:orthophosphate butanoyltransferase, EC 2.3.1.19
   Phosphate + H+ + Butyryl-CoA ⇌ CoA + Butanoylphosphate  (cytosol)

3. Butanoyl-CoA:acetate CoA-transferase, EC 2.8.3.8
   Acetate + Butyryl-CoA → Acetyl-CoA + Butyrate  (cytosol)

4. (E)-Glutaconate CoA-transferase, EC 2.8.3.12
   Acetyl-CoA + 2-Hydroxyglutarate ⇌ Acetate + 2-Hydroxyglutaryl-CoA  (cytosol)

5. rxn02768, EC 4.2.1.-
   H2O + Glutaconyl-1-CoA ⇌ 2-Hydroxyglutaryl-CoA  (cytosol)

6. rxn02527, EC 1.1.1.-
   NADH + H+ + Butanal → NAD + n-Butanol  (cytosol)

7. rxn02528, EC 1.1.1.-
   NADPH + H+ + Butanal ⇌ NADP + n-Butanol  (cytosol)

Subsystem: Butanoate metabolism